Organism: Flexilinea flocculi. Proteins placed by automatic annotation (unreviewed entries).

Member: phosphatidylglycerol--prolipoprotein diacylglyceryl transferase (EC 2.5.1.145). Genes: lgt (ATC1_13590, A0A0S7BJS2)
  L-cysteinyl-[prolipoprotein] + a 1,2-diacyl-sn-glycero-3-phospho-(1'-sn-glycerol) = an S-1,2-diacyl-sn-glyceryl-L-cysteinyl-[prolipoprotein] + sn-glycerol 1-phosphate + H(+) [RHEA:56712]

Pathway: lipoprotein biosynthesis (diacylglyceryl transfer) (protein modification) in Flexilinea flocculi.
